EMBL GEMs Saccharopolyspora erythraea NRRL 2338: Purine and Pyrimidine Biosynthesis
Organism: Saccharopolyspora erythraea NRRL 2338
20 reactions and 25 genes.
The model file names no subsystems; reactions are grouped by the subsystem or pathway that their identifiers have in BiGG, VMH, KEGG or MetaCyc, so a group may be only a fragment of its pathway.

reaction | equation | compartment | EC | gene rule | PMID
ADSS: Adenylosuccinate synthase | L-Aspartate + GTP + IMP → N6-(1,2-Dicarboxyethyl)-AMP + GDP + 2 H+ + Phosphate | cytosol | 6.3.4.4 | SACE_RS34625 | -
ADSL1r: Adenylsuccinate lyase | N6-(1,2-Dicarboxyethyl)-AMP ⇌ AMP + Fumarate | cytosol | 4.3.2.2 | purB | -
ADSL2r: Adenylosuccinate lyase | (S)-2-[5-Amino-1-(5-phospho-D-ribosyl)imidazole-4-carboxamido]succinate ⇌ 5-Amino-1-(5-Phospho-D-ribosyl)imidazole-4-carboxamide + Fumarate | cytosol | 4.3.2.2 | purB | -
AICART: Phosphoribosylaminoimidazolecarboxamide formyltransferase | 10-Formyltetrahydrofolate + 5-Amino-1-(5-Phospho-D-ribosyl)imidazole-4-carboxamide ⇌ 5-Formamido-1-(5-phospho-D-ribosyl)imidazole-4-carboxamide + 5,6,7,8-Tetrahydrofolate | cytosol | 2.1.2.3 | purH | -
IMPC: IMP cyclohydrolase | H2O + IMP ⇌ 5-Formamido-1-(5-phospho-D-ribosyl)imidazole-4-carboxamide | cytosol | 3.5.4.10 | purH | -
GARFT: Phosphoribosylglycinamide formyltransferase | 10-Formyltetrahydrofolate + N1-(5-Phospho-D-ribosyl)glycinamide ⇌ N2-Formyl-N1-(5-phospho-D-ribosyl)glycinamide + H+ + 5,6,7,8-Tetrahydrofolate | cytosol | 2.1.2.2 | purN | -
PRFGS: Phosphoribosylformylglycinamidine synthase | ATP + N2-Formyl-N1-(5-phospho-D-ribosyl)glycinamide + L-Glutamine + H2O → ADP + 2-(Formamido)-N1-(5-phospho-D-ribosyl)acetamidine + L-Glutamate + H+ + Phosphate | cytosol | 6.3.5.3 | purQ and purL | -
PRAIS: Phosphoribosylaminoimidazole synthase | ATP + 2-(Formamido)-N1-(5-phospho-D-ribosyl)acetamidine → ADP + 5-amino-1-(5-phospho-D-ribosyl)imidazole + 2 H+ + Phosphate | cytosol | 6.3.3.1 | purM | -
ASPCT: Aspartate carbamoyltransferase | L-Aspartate + Carbamoyl phosphate → N-Carbamoyl-L-aspartate + H+ + Phosphate | cytosol | 2.1.3.2 | SACE_RS10175 | -
DHORTS: Dihydroorotase | (S)-Dihydroorotate + H2O ⇌ N-Carbamoyl-L-aspartate + H+ | cytosol | 3.5.2.3 | SACE_RS10180 or SACE_RS21595 | -
CTPS2: CTP synthase (glutamine) | ATP + L-Glutamine + H2O + UTP → ADP + CTP + L-Glutamate + 2 H+ + Phosphate | cytosol | 6.3.4.2 | WP_021341838.1 | -
DHORDi: Dihydoorotic acid dehydrogenase  irreversible | (S)-Dihydroorotate + O2 → Hydrogen peroxide + Orotate | cytosol | 1.3.99.11 | - | -
ORPT: Orotate phosphoribosyltransferase | Orotidine 5'-phosphate + Diphosphate ⇌ Orotate + 5-Phospho-alpha-D-ribose 1-diphosphate | cytosol | 2.4.2.10 | pyrE or SACE_RS17895 | -
GLUPRT: Glutamine phosphoribosyldiphosphate amidotransferase | L-Glutamine + H2O + 5-Phospho-alpha-D-ribose 1-diphosphate → L-Glutamate + Diphosphate + 5-Phospho-beta-D-ribosylamine | cytosol | 2.4.2.14 | hisH or WP_081495016.1 | -
PRAGSr: Phosphoribosylglycinamide synthase | ATP + Glycine + 5-Phospho-beta-D-ribosylamine ⇌ ADP + N1-(5-Phospho-D-ribosyl)glycinamide + H+ + Phosphate | cytosol | 6.3.4.13 | purD | -
IMPD: IMP dehydrogenase | H2O + IMP + NAD+ → H+ + NADH + Xanthosine 5'-phosphate | cytosol | 1.1.1.205 | SACE_RS16910 or SACE_RS11805 or (guaB and SACE_RS32275 and SACE_RS04465) | -
GMPS: GMP synthase | ATP + Ammonium + Xanthosine 5'-phosphate → AMP + GMP + 2 H+ + Diphosphate | cytosol | 6.3.5.2 | SACE_RS07965 | -
GMPS2: GMP synthase | ATP + L-Glutamine + H2O + Xanthosine 5'-phosphate → AMP + L-Glutamate + GMP + 2 H+ + Diphosphate | cytosol | 6.3.5.2 | guaA or SACE_RS07965 | -
OMPDC: Orotidine-5'-phosphate decarboxylase | H+ + Orotidine 5'-phosphate → CO2 + UMP | cytosol | 4.1.1.23 | pyrF | -
PRASCSi: Phosphoribosylaminoimidazolesuccinocarboxamide synthase | 5-amino-1-(5-phospho-D-ribosyl)imidazole-4-carboxylate + L-Aspartate + ATP → (S)-2-[5-Amino-1-(5-phospho-D-ribosyl)imidazole-4-carboxamido]succinate + ADP + H+ + Phosphate | cytosol | 6.3.2.6 | SACE_RS34510 | -

Genes: purB, SACE_RS34625, purH, SACE_RS10175, WP_021341838.1, SACE_RS10180, SACE_RS21595, purN, hisH, WP_081495016.1, SACE_RS07965, guaA, SACE_RS16910, SACE_RS11805, guaB, SACE_RS32275, SACE_RS04465, pyrF, pyrE, SACE_RS17895, purD, purM, SACE_RS34510, purQ, purL